# Streptomycin biosynthesis - Yoonia rhodophyticola
KEGG pathway yrh00521
Organism: Yoonia rhodophyticola (Prokaryotes > Bacteria > Alphaproteobacteria > Yoonia)
The steps and any description are KEGG's general ones. This genome's genes are matched to them by orthology.
Only part of this genome's gene assignments is listed here.
Class: Metabolism > Biosynthesis of other secondary metabolites

dTDP-L-Rha biosynthesis, Glc-1P => dTDP-L-Rha (module M00793, complete in this genome):
Step 1: D-Glucose 1-phosphate => dTDP-glucose. dTTP + D-Glucose 1-phosphate <=> Diphosphate + dTDP-glucose (R02328, EC 2.7.7.24). Catalysed by glucose-1-phosphate thymidylyltransferase: rfbA (AABB31_08890).
Step 2: dTDP-glucose => dTDP-4-oxo-6-deoxy-D-glucose. dTDP-glucose <=> dTDP-4-oxo-6-deoxy-D-glucose + H2O (R06513, EC 4.2.1.46). Catalysed by dTDP-glucose 4,6-dehydratase: rfbB (AABB31_08900).
Step 3: dTDP-4-oxo-6-deoxy-D-glucose <=> dTDP-4-dehydro-beta-L-rhamnose (R06514, EC 5.1.3.13). Catalysed by dTDP-4-dehydrorhamnose 3,5-epimerase: rfbC (AABB31_08905).
Step 4: dTDP-4-dehydro-beta-L-rhamnose => dTDP-L-rhamnose. dTDP-L-rhamnose + NADP+ <=> dTDP-4-dehydro-beta-L-rhamnose + NADPH + H+ (R02777, EC 1.1.1.133). Catalysed by dTDP-4-dehydrorhamnose reductase: rfbD (AABB31_08895).

Further reactions:
* D-Glucose 1-phosphate <=> D-Glucose 6-phosphate (R08639, EC 5.4.2.2). Catalysed by phosphoglucomutase: AABB31_12315.
* myo-Inositol => 2,4,6/3,5-Pentahydroxycyclohexanone. myo-Inositol + NAD+ <=> 2,4,6/3,5-Pentahydroxycyclohexanone + NADH + H+ (R01183, EC 1.1.1.18). Catalysed by myo-inositol 2-dehydrogenase / D-chiro-inositol 1-dehydrogenase: iolG (AABB31_22520).

Modules complete in this genome:
* dTDP-L-Rha biosynthesis, Glc-1P => dTDP-L-Rha (M00793)
